# Protein homeostasis > protein quality control > smallHsp holdase chaperone activities > class-ER protein

Organism: Acer truncatum
Source: MapMan bin assignment (PLAZA 5.0)

Genes assigned to this bin (3):
- Atru.chr3.4003
- Atru.chr3.3999
- Atru.chr6.196

Identifier: 19.1.8.12
Parent bin: Protein homeostasis > protein quality control > smallHsp holdase chaperone activities
